IMP biosynthesis via salvage pathway in Larkinella humicola

Class: Purine metabolism. Proteins placed by automatic annotation (unreviewed entries).

Sub-pathway: IMP from hypoxanthine
Step 1 of 1: hypoxanthine phosphoribosyltransferase (EC 2.4.2.8). Genes: hpt (F0P93_14635, A0A5N1JFH4)
  GMP + diphosphate = guanine + 5-phospho-alpha-D-ribose 1-diphosphate [RHEA:25424]
  IMP + diphosphate = hypoxanthine + 5-phospho-alpha-D-ribose 1-diphosphate [RHEA:17973]
